Organism: Brassica napus
Source: MapMan bin assignment (PLAZA 5.0)

Genes assigned to this bin (3):
- C04p15650
- A04p25750
- C04p62980

MapMan bin: Protein biosynthesis > organelle machinery > plastidial ribosome > large ribosomal subunit proteome > component psRPL28
Identifier: 17.7.2.1.24
Parent bin: Protein biosynthesis > organelle machinery > plastidial ribosome > large ribosomal subunit proteome
